Organism: Herbaspirillum seropedicae SmR1. Proteins placed by automatic annotation (unreviewed entries).

Member: molybdopterin synthase (EC 2.8.1.12). Genes: moaE (Hsero_2101, D8IT42)
  2 [molybdopterin-synthase sulfur-carrier protein]-C-terminal-Gly-aminoethanethioate + cyclic pyranopterin phosphate + H2O = molybdopterin + 2 [molybdopterin-synthase sulfur-carrier protein]-C-terminal Gly-Gly + 2 H(+) [RHEA:26333]
Member: molybdopterin adenylyltransferase (EC 2.7.7.75). Genes: mog (Hsero_1855, D8IRP1)
  molybdopterin + ATP + H(+) = adenylyl-molybdopterin + diphosphate [RHEA:31331]
Member: molybdopterin molybdotransferase (EC 2.10.1.1). Genes: moeA (Hsero_1882, D8IRR7), moeA (Hsero_2097, D8IT38)
  adenylyl-molybdopterin + molybdate = Mo-molybdopterin + AMP + H(+) [RHEA:35047]
Member: GTP 3',8-cyclase (EC 4.1.99.22). Genes: moaA (Hsero_3644, D8IQL0), moaA (Hsero_1884, D8IRR9)
  GTP + AH2 + S-adenosyl-L-methionine = (8S)-3',8-cyclo-7,8-dihydroguanosine 5'-triphosphate + 5'-deoxyadenosine + L-methionine + A + H(+) [RHEA:49576]
Member: cyclic pyranopterin monophosphate synthase (EC 4.6.1.17). Genes: moaC (Hsero_0661, D8IYM0)
  (8S)-3',8-cyclo-7,8-dihydroguanosine 5'-triphosphate = cyclic pyranopterin phosphate + diphosphate [RHEA:49580]

Pathway: molybdopterin biosynthesis (cofactor biosynthesis) in Herbaspirillum seropedicae SmR1.
